MapMan bin: Protein homeostasis > ubiquitin-proteasome system > 26S proteasome > 20S core particle > alpha-type components > component alpha type-6
Species: Aquilegia oxysepala
Database: MapMan bin assignment (PLAZA 5.0)
Identifier: 19.2.5.1.1.6
Parent bin: Protein homeostasis > ubiquitin-proteasome system > 26S proteasome > 20S core particle > alpha-type components

Genes assigned to this bin (2):
- Aqoxy5G01588
- Aqoxy7G02700
